Organism: Aequoribacter fuscus. Proteins placed by automatic annotation (unreviewed entries).

Member: glucosamine-1-phosphate N-acetyltransferase (EC 2.3.1.157); UDP-N-acetylglucosamine diphosphorylase (EC 2.7.7.23). Genes: glmU (IMCC3088_1022, F3L0T0)
  alpha-D-glucosamine 1-phosphate + acetyl-CoA = N-acetyl-alpha-D-glucosamine 1-phosphate + CoA + H(+) [RHEA:13725]
  N-acetyl-alpha-D-glucosamine 1-phosphate + UTP + H(+) = UDP-N-acetyl-alpha-D-glucosamine + diphosphate [RHEA:13509]
Member: UDP-3-O-(3-hydroxymyristoyl)glucosamine N-acyltransferase (EC 2.3.1.191). Genes: lpxD (IMCC3088_2006, F3KYQ3)
  a UDP-3-O-[(3R)-3-hydroxyacyl]-alpha-D-glucosamine + a (3R)-hydroxyacyl-[ACP] = a UDP-2-N,3-O-bis[(3R)-3-hydroxyacyl]-alpha-D-glucosamine + holo-[ACP] + H(+) [RHEA:53836]
Member: lipid-A-disaccharide synthase (EC 2.4.1.182). Genes: lpxB (IMCC3088_2009, F3KYQ6)
  a lipid X + a UDP-2-N,3-O-bis[(3R)-3-hydroxyacyl]-alpha-D-glucosamine = a lipid A disaccharide + UDP + H(+) [RHEA:67828]

Pathway: LPS lipid A biosynthesis (bacterial outer membrane biogenesis) in Aequoribacter fuscus.
